Gut microbiome atlas model msp_0496: Reactions with no subsystem (part 2 of 3)
Organism: unclassified Lachnospiraceae (metagenomic species pangenome msp_0496)
490 reactions.

159. glycerol-3-phosphate acyltransferase (C14:0) (rxn08547), EC 2.3.1.15
   Glycerol-3-phosphate + Myristoyl-ACP → ACP + 1-tetradecanoyl-sn-glycerol 3-phosphate  (cytosol)

160. Lysophospholipase L1 (2-acylglycerophosphotidate, n-C14:0) (periplasm) (rxn08797), EC 3.1.1.5
   H2O + 1-tetradecanoyl-sn-glycerol 3-phosphate → H+ + Glycerol-3-phosphate + Myristic acid  (cytosol)

161. glycerol-3-phosphate acyltransferase (C16:0) (rxn08549), EC 2.3.1.15
   Glycerol-3-phosphate + Palmitoyl-ACP → ACP + 1-hexadecanoyl-sn-glycerol 3-phosphate  (cytosol)

162. 1-hexadecanoyl-sn-glycerol 3-phosphate O-acyltransferase (n-C16:0) (rxn08086), EC 2.3.1.51
   Palmitoyl-ACP + 1-hexadecanoyl-sn-glycerol 3-phosphate → ACP + 1,2-dihexadecanoyl-sn-glycerol 3-phosphate  (cytosol)

163. Phosphatidate phosphatase (n-C16:0) (rxn09065), EC 3.1.3.4
   H2O + 1,2-dihexadecanoyl-sn-glycerol 3-phosphate → Phosphate + H+ + 1,2-Diacyl-sn-glycerol dihexadecanoyl  (cytosol)

164. diacylglycerol kinase (n-C16:0) (rxn08297), EC 2.7.1.107
   ATP + 1,2-Diacyl-sn-glycerol dihexadecanoyl → ADP + 1,2-dihexadecanoyl-sn-glycerol 3-phosphate  (cytosol)

165. Lysophospholipase L1 (2-acylglycerophosphotidate, n-C16:0) (periplasm) (rxn08799), EC 3.1.1.5
   H2O + 1-hexadecanoyl-sn-glycerol 3-phosphate → H+ + Glycerol-3-phosphate + Palmitate  (cytosol)

166. glycerol-3-phosphate acyltransferase (C16:1) (rxn08550), EC 2.3.1.15
   Glycerol-3-phosphate + Hexadecenoyl-ACP → ACP + 1-hexadec-9-enoyl-sn-glycerol 3-phosphate  (cytosol)

167. 1-hexadec-7-enoyl-sn-glycerol 3-phosphate O-acyltransferase (n-C16:1) (rxn08087), EC 2.3.1.51
   Hexadecenoyl-ACP + 1-hexadec-9-enoyl-sn-glycerol 3-phosphate → ACP + 1,2-dihexadec-9-enoyl-sn-glycerol 3-phosphate  (cytosol)

168. Phosphatidate phosphatase (n-C16:1) (rxn09066), EC 3.1.3.4
   H2O + 1,2-dihexadec-9-enoyl-sn-glycerol 3-phosphate → Phosphate + H+ + 1,2-Diacyl-sn-glycerol dihexadec-9-enoyl  (cytosol)

169. diacylglycerol kinase (n-C16:1) (rxn08298), EC 2.7.1.107
   ATP + 1,2-Diacyl-sn-glycerol dihexadec-9-enoyl → ADP + 1,2-dihexadec-9-enoyl-sn-glycerol 3-phosphate  (cytosol)

170. Lysophospholipase L1 (2-acylglycerophosphotidate, n-C16:1) (periplasm) (rxn08800), EC 3.1.1.5
   H2O + 1-hexadec-9-enoyl-sn-glycerol 3-phosphate → H+ + Glycerol-3-phosphate + hexadecenoate  (cytosol)

171. glycerol-3-phosphate acyltransferase (C18:0) (rxn08551), EC 2.3.1.15
   Glycerol-3-phosphate + Octadecanoyl-ACP → ACP + 1-octadecanoyl-sn-glycerol 3-phosphate  (cytosol)

172. 1-octadecanoyl-sn-glycerol 3-phosphate O-acyltransferase (n-C18:0) (rxn08088), EC 2.3.1.51
   Octadecanoyl-ACP + 1-octadecanoyl-sn-glycerol 3-phosphate → ACP + 1,2-dioctadecanoyl-sn-glycerol 3-phosphate  (cytosol)

173. Phosphatidate phosphatase (n-C18:0) (rxn09067), EC 3.1.3.4
   H2O + 1,2-dioctadecanoyl-sn-glycerol 3-phosphate → Phosphate + H+ + 1,2-Diacyl-sn-glycerol dioctadecanoyl  (cytosol)

174. diacylglycerol kinase (n-C18:0) (rxn08299), EC 2.7.1.107
   ATP + 1,2-Diacyl-sn-glycerol dioctadecanoyl → ADP + 1,2-dioctadecanoyl-sn-glycerol 3-phosphate  (cytosol)

175. Lysophospholipase L1 (2-acylglycerophosphotidate, n-C18:0) (periplasm) (rxn08801), EC 3.1.1.5
   H2O + 1-octadecanoyl-sn-glycerol 3-phosphate → H+ + Glycerol-3-phosphate + ocdca  (cytosol)

176. palmitoyl-glycerol-3-phosphate O-acyltransferase (rxn10202), EC 2.3.1.15
   Glycerol-3-phosphate + Palmitoyl-CoA → CoA + 1-hexadecanoyl-sn-glycerol 3-phosphate  (cytosol)

177. palmitoyl-1-acylglycerol-3-phosphate O-acyltransferase (rxn10211), EC 2.3.1.51
   Palmitoyl-CoA + 1-hexadecanoyl-sn-glycerol 3-phosphate → CoA + 1,2-dihexadecanoyl-sn-glycerol 3-phosphate  (cytosol)

178. isoheptadecanoyl-glycerol-3-phosphate O-acyltransferase (rxn10205), EC 2.3.1.15
   Glycerol-3-phosphate + fa11coa → CoA + 1-isoheptadecanoyl-sn-glycerol 3-phosphate  (cytosol)

179. isoheptadecanoyl-1-acylglycerol-3-phosphate O-acyltransferase (rxn10214), EC 2.3.1.51
   fa11coa + 1-isoheptadecanoyl-sn-glycerol 3-phosphate → CoA + 1,2-diisoheptadecanoyl-sn-glycerol 3-phosphate  (cytosol)

180. isoheptadecanoyl-phosphatidic acid phosphatase (rxn10238), EC 3.1.3.4
   H2O + 1,2-diisoheptadecanoyl-sn-glycerol 3-phosphate → Phosphate + H+ + 1,2-Diisoheptadecanoyl-sn-glycerol  (cytosol)

181. isoheptadecanoyl-Diacylglycerol kinase (rxn10253), EC 2.7.1.107
   ATP + 1,2-Diisoheptadecanoyl-sn-glycerol → ADP + 1,2-diisoheptadecanoyl-sn-glycerol 3-phosphate  (cytosol)

182. anteisoheptadecanoyl-glycerol-3-phosphate O-acyltransferase (rxn10206), EC 2.3.1.15
   Glycerol-3-phosphate + fa12coa → CoA + 1-anteisoheptadecanoyl-sn-glycerol 3-phosphate  (cytosol)

183. anteisoheptadecanoyl-1-acylglycerol-3-phosphate O-acyltransferase (rxn10215), EC 2.3.1.51
   fa12coa + 1-anteisoheptadecanoyl-sn-glycerol 3-phosphate → CoA + 1,2-dianteisoheptadecanoyl-sn-glycerol 3-phosphate  (cytosol)

184. anteisoheptadecanoyl-phosphatidic acid phosphatase (rxn10239), EC 3.1.3.4
   H2O + 1,2-dianteisoheptadecanoyl-sn-glycerol 3-phosphate → Phosphate + H+ + 1,2-Dianteisoheptadecanoyl-sn-glycerol  (cytosol)

185. anteisoheptadecanoyl-Diacylglycerol kinase (rxn10254), EC 2.7.1.107
   ATP + 1,2-Dianteisoheptadecanoyl-sn-glycerol → ADP + 1,2-dianteisoheptadecanoyl-sn-glycerol 3-phosphate  (cytosol)

186. isotetradecanoyl-glycerol-3-phosphate O-acyltransferase (rxn10207), EC 2.3.1.15
   Glycerol-3-phosphate + fa1coa → CoA + 1-isotetradecanoyl-sn-glycerol 3-phosphate  (cytosol)

187. isotetradecanoyl-1-acylglycerol-3-phosphate O-acyltransferase (rxn10216), EC 2.3.1.51
   fa1coa + 1-isotetradecanoyl-sn-glycerol 3-phosphate → CoA + 1,2-diisotetradecanoyl-sn-glycerol 3-phosphate  (cytosol)

188. isotetradecanoyl-phosphatidic acid phosphatase (rxn10240), EC 3.1.3.4
   H2O + 1,2-diisotetradecanoyl-sn-glycerol 3-phosphate → Phosphate + H+ + 1,2-Diisotetradecanoyl-sn-glycerol  (cytosol)

189. isotetradecanoyl-Diacylglycerol kinase (rxn10255), EC 2.7.1.107
   ATP + 1,2-Diisotetradecanoyl-sn-glycerol → ADP + 1,2-diisotetradecanoyl-sn-glycerol 3-phosphate  (cytosol)

190. isopentadecanoyl-glycerol-3-phosphate O-acyltransferase (rxn10208), EC 2.3.1.15
   Glycerol-3-phosphate + fa3coa → CoA + 1-isopentadecanoyl-sn-glycerol 3-phosphate  (cytosol)

191. isopentadecanoyl-1-acylglycerol-3-phosphate O-acyltransferase (rxn10217), EC 2.3.1.51
   fa3coa + 1-isopentadecanoyl-sn-glycerol 3-phosphate → CoA + 1,2-diisopentadecanoyl-sn-glycerol 3-phosphate  (cytosol)

192. isopentadecanoyl-phosphatidic acid phosphatase (rxn10241), EC 3.1.3.4
   H2O + 1,2-diisopentadecanoyl-sn-glycerol 3-phosphate → Phosphate + H+ + 1,2-Diisopentadecanoyl-sn-glycerol  (cytosol)

193. isopentadecanoyl-Diacylglycerol kinase (rxn10256), EC 2.7.1.107
   ATP + 1,2-Diisopentadecanoyl-sn-glycerol → ADP + 1,2-diisopentadecanoyl-sn-glycerol 3-phosphate  (cytosol)

194. anteisopentadecanoyl-glycerol-3-phosphate O-acyltransferase (rxn10209), EC 2.3.1.15
   Glycerol-3-phosphate + fa4coa → CoA + 1-anteisopentadecanoyl-sn-glycerol 3-phosphate  (cytosol)

195. anteisopentadecanoyl-1-acylglycerol-3-phosphate O-acyltransferase (rxn10218), EC 2.3.1.51
   fa4coa + 1-anteisopentadecanoyl-sn-glycerol 3-phosphate → CoA + 1,2-dianteisopentadecanoyl-sn-glycerol 3-phosphate  (cytosol)

196. anteisopentadecanoyl-phosphatidic acid phosphatase (rxn10242), EC 3.1.3.4
   H2O + 1,2-dianteisopentadecanoyl-sn-glycerol 3-phosphate → Phosphate + H+ + 1,2-Dianteisopentadecanoyl-sn-glycerol  (cytosol)

197. anteisopentadecanoyl-Diacylglycerol kinase (rxn10257), EC 2.7.1.107
   ATP + 1,2-Dianteisopentadecanoyl-sn-glycerol → ADP + 1,2-dianteisopentadecanoyl-sn-glycerol 3-phosphate  (cytosol)

198. isohexadecanoyl-glycerol-3-phosphate O-acyltransferase (rxn10210), EC 2.3.1.15
   Glycerol-3-phosphate + fa6coa → CoA + 1-isohexadecanoyl-sn-glycerol 3-phosphate  (cytosol)

199. isohexadecanoyl-1-acylglycerol-3-phosphate O-acyltransferase (rxn10219), EC 2.3.1.51
   fa6coa + 1-isohexadecanoyl-sn-glycerol 3-phosphate → CoA + 1,2-diisohexadecanoyl-sn-glycerol 3-phosphate  (cytosol)

200. isohexadecanoyl-phosphatidic acid phosphatase (rxn10243), EC 3.1.3.4
   H2O + 1,2-diisohexadecanoyl-sn-glycerol 3-phosphate → Phosphate + H+ + 1,2-Diisohexadecanoyl-sn-glycerol  (cytosol)

201. isohexadecanoyl-Diacylglycerol kinase (rxn10258), EC 2.7.1.107
   ATP + 1,2-Diisohexadecanoyl-sn-glycerol → ADP + 1,2-diisohexadecanoyl-sn-glycerol 3-phosphate  (cytosol)

202. fatty-acid-CoA ligase (octadecanoate transport via vectoral Co-A coupling) (rxn08454), EC 6.2.1.3
   ATP + CoA + H+ + ocdca → PPi + AMP + strcoa  (cytosol)

203. stearoyl-1-acylglycerol-3-phosphate O-acyltransferase (rxn10213), EC 2.3.1.51
   strcoa + 1-octadecanoyl-sn-glycerol 3-phosphate → CoA + 1,2-dioctadecanoyl-sn-glycerol 3-phosphate  (cytosol)

204. fatty-acid-CoA ligase (hexadecenoate transport via vectoral Co-A coupling) (rxn08453), EC 6.2.1.3
   ATP + CoA + H+ + hexadecenoate → PPi + AMP + Hexadecenoyl-CoA  (cytosol)

205. myristoyl-1-acylglycerol-3-phosphate O-acyltransferase (rxn10212), EC 2.3.1.51
   Myristoyl-CoA + 1-tetradecanoyl-sn-glycerol 3-phosphate → CoA + 1,2-ditetradecanoyl-sn-glycerol 3-phosphate  (cytosol)

206. Phosphatidate phosphatase (n-C14:0) (rxn09063), EC 3.1.3.4
   H2O + 1,2-ditetradecanoyl-sn-glycerol 3-phosphate → Phosphate + H+ + 1,2-Diacyl-sn-glycerol ditetradecanoyl  (cytosol)

207. diacylglycerol kinase (n-C14:0) (rxn08295), EC 2.7.1.107
   ATP + 1,2-Diacyl-sn-glycerol ditetradecanoyl → ADP + 1,2-ditetradecanoyl-sn-glycerol 3-phosphate  (cytosol)

208. fatty-acid-CoA ligase (octadecenoate transport via vectoral Co-A coupling) (rxn08455), EC 6.2.1.3
   ATP + CoA + H+ + octadecenoate → PPi + AMP + Octadecenoyl-CoA  (cytosol)

209. Lysophospholipase L1 (2-acylglycerophosphotidate, n-C14:1) (periplasm) (rxn08798), EC 3.1.1.5
   H2O + 1-tetradec-7-enoyl-sn-glycerol 3-phosphate → H+ + Glycerol-3-phosphate + tetradecenoate  (cytosol)

210. fatty-acid-CoA ligase (tetradecenoate transport via vectoral Co-A coupling) (rxn08451), EC 6.2.1.3
   ATP + CoA + H+ + tetradecenoate → PPi + AMP + Tetradecenoyl-CoA  (cytosol)

211. Phosphatidate phosphatase (n-C18:1) (rxn09068), EC 3.1.3.4
   H2O + 1,2-dioctadec-11-enoyl-sn-glycerol 3-phosphate → Phosphate + H+ + 1,2-Diacyl-sn-glycerol dioctadec-11-enoyl  (cytosol)

212. diacylglycerol kinase (n-C18:1) (rxn08300), EC 2.7.1.107
   ATP + 1,2-Diacyl-sn-glycerol dioctadec-11-enoyl → ADP + 1,2-dioctadec-11-enoyl-sn-glycerol 3-phosphate  (cytosol)

213. Phosphatidate phosphatase (n-C14:1) (rxn09064), EC 3.1.3.4
   H2O + 1,2-ditetradec-7-enoyl-sn-glycerol 3-phosphate → Phosphate + H+ + 1,2-Diacyl-sn-glycerol ditetradec-7-enoyl  (cytosol)

214. diacylglycerol kinase (n-C14:1) (rxn08296), EC 2.7.1.107
   ATP + 1,2-Diacyl-sn-glycerol ditetradec-7-enoyl → ADP + 1,2-ditetradec-7-enoyl-sn-glycerol 3-phosphate  (cytosol)

215. 1-tetradecanoyl-sn-glycerol 3-phosphate O-acyltransferase (n-C12:0) (rxn08083), EC 2.3.1.51
   Dodecanoyl-ACP + 1-dodecanoyl-sn-glycerol 3-phosphate → ACP + 1,2-didodecanoyl-sn-glycerol 3-phosphate  (cytosol)

216. Phosphatidate phosphatase (n-C12:0) (rxn09062), EC 3.1.3.4
   H2O + 1,2-didodecanoyl-sn-glycerol 3-phosphate → Phosphate + H+ + 1,2-Diacyl-sn-glycerol didodecanoyl  (cytosol)

217. diacylglycerol kinase (n-C12:0) (rxn08294), EC 2.7.1.107
   ATP + 1,2-Diacyl-sn-glycerol didodecanoyl → ADP + 1,2-didodecanoyl-sn-glycerol 3-phosphate  (cytosol)

218. Lysophospholipase L1 (2-acylglycerophosphotidate, n-C12:0) (periplasm) (rxn08796), EC 3.1.1.5
   H2O + 1-dodecanoyl-sn-glycerol 3-phosphate → H+ + Glycerol-3-phosphate + ddca  (cytosol)

219. fatty-acid-CoA ligase (dodecanoate transport via vectoral Co-A coupling) (rxn08449), EC 6.2.1.3
   ATP + CoA + H+ + ddca → PPi + AMP + Lauroyl-CoA  (cytosol)

220. sn-Glycero-3-phospho-1-inositol glycerophosphohydrolase (rxn00889), EC 3.1.4.44, 3.1.4.46
   H2O + sn-glycero-3-Phospho-1-inositol → Glycerol-3-phosphate + L-Inositol  (cytosol)

221. 5-Methyltetrahyfrofolate:(acceptor) oxidoreductase (rxn00909), EC 1.5.1.20, 1.7.99.5
   5-10-Methylenetetrahydrofolate + FADH2 ⇌ FAD + 5-Methyltetrahydrofolate  (cytosol)

222. S-(5-deoxy-D-ribos-5-yl)-L-homocysteine homocysteine-lyase (rxn00955), EC 4.4.1.21
   H2O + S-Ribosylhomocysteine → D-Ribose + Homocysteine  (cytosol)

223. citrate hydro-lyase (rxn00973), EC 4.2.1.3
   Citrate ⇌ Isocitrate  (cytosol)

224. Lactose 6-phosphate galactohydrolase (rxn01228), EC 3.2.1.23
   H2O + Lactose-6-phosphate → Phosphate + H+ + LACT  (cytosol)

225. Lactose galactohydrolase (rxn00816), EC 3.2.1.108, 3.2.1.23
   H2O + LACT → D-Glucose + Galactose  (cytosol)

226. Amylomaltase (maltohexaose) (rxn08129), EC 2.4.1.25
   Maltose + Maltohexaose ⇌ D-Glucose + Maltoheptaose  (cytosol)

227. Glucokinase (rxn09502), EC 2.7.1.2
   ATP + D-Glucose → ADP + beta-D-Glucose 6-phosphate  (cytosol)

228. beta-glucosidase (methyl-alpha-D-glucoside) (rxn09978), EC 3.2.1.21
   H2O + alpha-Methyl-D-glucoside ⇌ D-Glucose + Methanol  (cytosol)

229. beta-glucosidase (rxn09979), EC 3.2.1.21
   H2O + beta-Methylglucoside ⇌ D-Glucose + Methanol  (cytosol)

230. Protein-L-glutamate-O4-methyl-ester acylhydrolase (rxn06196), EC 3.1.1.61
   H2O + Protein glutamate methyl ester ⇌ H+ + Methanol + Protein glutamate  (cytosol)

231. S-Adenosyl-L-methionine:protein-L-glutamate O-methyltransferase (rxn06195), EC 2.1.1.80
   S-Adenosyl-L-methionine + Protein glutamate → S-Adenosyl-homocysteine + Protein glutamate methyl ester  (cytosol)

232. S-Adenosyl-L-methionine:uroporphyrin-III C-methyltransferase (rxn02776), EC 2.1.1.107
   2 S-Adenosyl-L-methionine + 2 H+ + Uroporphyrin III ⇌ 2 S-Adenosyl-homocysteine + Sirohydrochlorin  (cytosol)

233. uroporphyrinogen methyltransferase (rxn09557), EC 2.1.1.107
   2 S-Adenosyl-L-methionine + UroporphyrinogenIII ⇌ 2 S-Adenosyl-homocysteine + 4 H+ + Sirohydrochlorin  (cytosol)

234. sirohydrochlorin ferrochelatase (rxn12221)
   Fe2+ + Sirohydrochlorin ⇌ 2 H+ + Siroheme  (cytosol)

235. aldose-1-epimerase (rxn08582), EC 5.1.3.3
   beta D-Galactose ⇌ Galactose  (cytosol)

236. butanoate:NAD+ delta2-oxidoreductase (rxn01237), EC 1.3.1.31
   NADH + H+ + 2-Butenoate → NAD + Butyrate  (cytosol)

237. 3-Hydroxy-2-methylpropanoate:NAD+ oxidoreductase (rxn01480), EC 1.1.1.31, 1.1.1.35
   NADH + H+ + 3-Oxo-2-methylpropanoate → NAD + 3-Hydroxyisobutyrate  (cytosol)

238. Pyrimidine-5'-nucleotide phosphoribo(deoxyribo)hydrolase (rxn01562), EC 3.2.2.10
   H2O + Pyrimidine 5'-nucleotide → 3 H+ + ribose-5-phosphate + Pyrimidine  (cytosol)

239. Pyrimidine-nucleoside:orthophosphate alpha-D-ribosyltransferase (rxn01650), EC 2.4.2.2
   Phosphate + N-D-Ribosylpyrimidine ⇌ Pyrimidine + Ribose 1-phosphate  (cytosol)

240. Purine nucleoside:orthophosphate ribosyltransferase (rxn01684), EC 2.4.2.1
   Phosphate + H+ + Nebularine ⇌ Purine + Ribose 1-phosphate  (cytosol)

241. Shikimate:NADP+ 5-oxidoreductase (rxn01741), EC 1.1.1.25
   NADPH + H+ + 5-Dehydroshikimate → NADP + Shikimate  (cytosol)

242. O-Succinyl-L-homoserine succinate-lyase (adding cysteine) (rxn01816), EC 2.5.1.48, 4.2.99.9
   Succinate + Cystathionine ⇌ L-Cysteine + O-Succinyl-L-homoserine  (cytosol)

243. 2-Acyl-sn-glycero-3-phosphocholine acylhydrolase (rxn01982), EC 3.1.1.5
   H2O + 3-Lysolecithin → Carboxylic acid + H+ + Glycerophosphocholine  (cytosol)

244. (R)-10-Hydroxystearate 10-hydro-lyase (rxn02023), EC 4.2.1.53
   H2O + Oleate → (R)-10-Hydroxystearate  (cytosol)

245. D-O-Phosphoserine phosphohydrolase (rxn02046), EC 3.1.3.3
   H2O + D-O-Phosphoserine → Phosphate + H+ + D-Serine  (cytosol)

246. dTDPglucose 4-epimerase (rxn02138), EC 5.1.3.2
   dTDPglucose ⇌ dTDP-galactose  (cytosol)

247. 2-Acetolactate methylmutase (rxn02187), EC 5.4.99.3, 1.1.1.86
   2-Oxo-3-hydroxyisovalerate → ALCTT  (cytosol)

248. 3'-Ribonucleotide phosphohydrolase (rxn02195), EC 3.1.3.6
   H2O + 3'-Ribonucleotide → Phosphate + H+ + Ribonucleoside  (cytosol)

249. Nucleoside-2',3'-cyclic-phosphate 3'-nucleotidohydrolase (rxn02454), EC 3.1.4.16
   H2O + 2',3'-Cyclic nucleotide → Nucleoside 3'-phosphate  (cytosol)

250. Galactosylglycerol galactohydrolase (rxn02581), EC 3.2.1.23
   H2O + Galactosylglycerol → Glycerol + Galactose  (cytosol)

251. N-Acetylmuramoyl-Ala amidohydrolase (rxn02875), EC 3.5.1.28
   H2O + N-Acetylmuramoyl-Ala ⇌ L-Alanine + N-Acetyl-D-muramoate  (cytosol)

252. N-Acetylmuramoyl-Ala amidohydrolase (rxn14346), EC 3.5.1.28
   H2O + N-Acetylmuramoyl-Ala ⇌ L-Alanine + N-Acetylmuramate  (cytosol)

253. Trihexosylceramide N-acetylhexosaminohydrolase (rxn02922), EC 3.2.1.52
   H2O + Globoside → N-Acetyl-D-chondrosamine + Trihexosylceramide  (cytosol)

254. 3-Phospho-D-erythronate hydro-lyase (rxn02936), EC 4.2.1.11
   3-Phospho-D-erythronate ⇌ H2O + Phosphoenol-4-deoxy-3-tetrulosonate  (cytosol)

255. (S)-4-Amino-5-oxopentanoate:NADP+ 5-oxidoreductase (rxn02990), EC 1.2.1.41
   NADP + Phosphate + L-Glutamate1-semialdehyde ⇌ NADPH + L-Glutamyl 1-phosphate  (cytosol)

256. Glycoprotein-N-acetyl-D-glucosaminyl-phospho-D-mannose (rxn03036), EC 3.1.4.45
   H2O + Glycoprotein N-acetyl-D-glucosaminyl-phospho-D-mannose → N-Acetyl-D-glucosamine + Glycoprotein phospho-D-mannose  (cytosol)

257. 1-(1-Alkenyl)-sn-glycero-3-phosphocholine acylhydrolase (rxn03102), EC 3.1.1.5
   H2O + 1-Alkenylglycerophosphocholine → H+ + Glycerophosphocholine + Alkenate  (cytosol)

258. UDPgalactose:beta-D-galactosyl-1,4-N-acetyl-D-glucosamine (rxn03123), EC 2.4.1.87
   UDP-galactose + N-Acetyllactosamine ⇌ UDP + alpha-D-Galactosyl-1,3-beta-D-galactosyl-1,4-N-acetyl-D-glucosamine  (cytosol)

259. UDPgalactose:beta-D-galactosyl-beta-1,4-N-acetyl-D-glucosaminyl- (rxn03158), EC 2.4.1.87
   UDP-galactose + beta-D-Galactosyl-beta-1,4-N-acetyl-D-glucosaminylglycopeptide ⇌ UDP + alpha-D-Galactosyl-1,3-D-galactosylbeta-1,4-N-acetyglucosaminyl- glycopeptide  (cytosol)

260. ATP:L-methione S-adenosyltransferase (rxn03264), EC 2.5.1.6
   H2O + ATP + Selenomethionine ⇌ Phosphate + PPi + Se-Adenosylselenomethionine  (cytosol)

261. dTDP-6-deoxy-L-mannose:NADP+ 4-oxidoreductase (rxn03269), EC 1.1.1.133
   NADPH + H+ + GDP-4-oxo-L-rhamnose → NADP + GDP-L-rhamnose  (cytosol)

262. rxn03282, EC 1.1.1.1
   NAD + 5beta-Cholestane-3alpha,7alpha,26-triol ⇌ NADH + H+ + 3alpha,7alpha-Dihydroxy-5beta-cholestan-26-al  (cytosol)

263. Se-Adenosylselenohomocysteine hydrolase (rxn03378), EC 3.3.1.1
   H2O + Se-Adenosylselenohomocysteine ⇌ Adenosine + Selenohomocysteine  (cytosol)

264. Bilirubin beta-diglucuronide glucuronosohydrolase (rxn03387), EC 3.2.1.31
   2 H2O + 4 H+ + Bilirubin-bisglucuronoside → 2 Glucuronate + D-Urobilinogen  (cytosol)

265. Bilirubin beta-diglucuronide glucuronosohydrolase (rxn11641), EC 1.-.-.-, 3.2.1.31
   2 H2O + 6 H+ + Bilirubin-bisglucuronoside + Donor ⇌ 2 Glucuronate + D-Urobilinogen + Oxidized donor  (cytosol)

266. Undecaprenyl-diphospho-N-acetylmuramoyl-(N-acetylglucosamine)- (rxn03409), EC 6.3.1.2
   ATP + NH3 + Undecaprenyl-diphospho-N-acetylmuramoyl--N-acetylglucosamine-L-ala-D-glu-meso-2-6-diaminopimeloyl-D-ala-D-ala → ADP + Phosphate + H+ + Undecaprenyl-diphospho-N-acetylmuramoyl-(N-acetylglucosamine)-L-alanyl-D-glutaminyl-meso-2,6-diaminopimeloyl-D-alanyl-D-alanine  (cytosol)

267. Gal-beta1->3GalNAc-beta1->4Gal-beta1->4Glc-beta1->1'Cer (rxn03462), EC 3.2.1.23
   H2O + GA1 → Galactose + GA2  (cytosol)

268. beta-D-Galactosyl-1,4-beta-D-glucosylceramide (rxn02495), EC 3.2.1.52
   H2O + GA2 → N-Acetyl-D-chondrosamine + LacCer  (cytosol)

269. Acylneuraminyl hydrolase (rxn03465), EC 3.2.1.18
   H2O + GQ1 → Neu5Ac + GT1b  (cytosol)

270. rxn03467, EC 3.2.1.18
   H2O + GT1b → Neu5Ac + GD1b  (cytosol)

271. rxn03548, EC 1.1.1.1
   trans-3-Chloro-2-propene-1-ol → 2 H+ + 3-Chloroallyl aldehyde  (cytosol)

272. rxn03549, EC 1.1.1.1
   cis-3-Chloro-2-propene-1-ol → 2 H+ + 3-Chloroallyl aldehyde  (cytosol)

273. trans-hexaprenyltranstransferase (rxn03891), EC 2.5.1.30
   Isopentenyldiphosphate + all-trans-Hexaprenyl diphosphate → PPi + all-trans-Heptaprenyl diphosphate  (cytosol)

274. rxn12008, EC 2.5.1.-
   Isopentenyldiphosphate + all-trans-Heptaprenyl diphosphate → PPi + Farnesylfarnesylgeraniol  (cytosol)

275. (E)-octaprenyl-diphosphate:isopentenyl-diphosphate (rxn05028), EC 2.5.1.11
   Isopentenyldiphosphate + Farnesylfarnesylgeraniol → PPi + Solanesyl diphosphate  (cytosol)

276. (E)-nonaprenyl-diphosphate:isopentenyl-diphosphatenonaprenyltranstransferase (rxn14012), EC 2.5.1.-
   Isopentenyldiphosphate + Solanesyl diphosphate → PPi + all trans Decaprenyl diphosphate  (cytosol)

277. di-trans,poly-cis-decaprenyl-diphosphate:isopentenyl-diphosphate (rxn05030), EC 2.5.1.31
   Isopentenyldiphosphate + all trans Decaprenyl diphosphate → PPi + Bactoprenyl diphosphate  (cytosol)

278. murein polymerizing transglycosylase 2 (three linked units) (rxn08958)
   Undecaprenyl-diphospho-N-acetylmuramoyl--N-acetylglucosamine-L-ala-D-glu-meso-2-6-diaminopimeloyl-D-ala-D-ala + two linked disacharide pentapeptide murein units (uncrosslinked, middle of chain) ⇌ Bactoprenyl diphosphate + three linked disacharide pentapeptide murein units (uncrosslinked, middle of chain)  (cytosol)

279. murein crosslinking transpeptidase 1A:(A2pm->D-ala) (periplasm) (rxn08889)
   three linked disacharide pentapeptide murein units (uncrosslinked, middle of chain) ⇌ 2 D-Alanine + three disacharide linked murein units (pentapeptide crosslinked tetrapeptide (A2pm->D-ala) tetrapeptide corsslinked tetrapeptide (A2pm->D-ala)) (middle of chain)  (cytosol)

280. murein D,D-carboxypeptidase (murein5px4p) (periplasm) (rxn08890), EC 3.4.16.4
   H2O + two disacharide linked murein units, pentapeptide crosslinked tetrapeptide (A2pm->D-ala) (middle of chain) ⇌ D-Alanine + two disacharide linked murein units, tetrapeptide corsslinked tetrapeptide (A2pm->D-ala) (middle of chain)  (cytosol)

281. murein D,D-carboxypeptidase (murein5px4px4p) (periplasm) (rxn08891), EC 3.4.16.4
   H2O + three disacharide linked murein units (pentapeptide crosslinked tetrapeptide (A2pm->D-ala) tetrapeptide corsslinked tetrapeptide (A2pm->D-ala)) (middle of chain) ⇌ D-Alanine + three disacharide linked murein units (tetrapeptide crosslinked tetrapeptide (A2pm->D-ala) & tetrapeptide corsslinked tetrapeptide (A2pm->D-ala)) (middle of chain)  (cytosol)

282. murein D,D-carboxypeptidase (murein5p5p) (periplasm) (rxn08892), EC 3.4.16.4
   H2O + two linked disacharide pentapeptide murein units (uncrosslinked, middle of chain) ⇌ D-Alanine + two linked disacharide pentapeptide and tetrapeptide murein units (uncrosslinked, middle of chain)  (cytosol)

283. murein D,D-carboxypeptidase (murein5p4p) (periplasm) (rxn08893), EC 3.4.16.4
   H2O + two linked disacharide pentapeptide and tetrapeptide murein units (uncrosslinked, middle of chain) ⇌ D-Alanine + two linked disacharide tetrapeptide murein units (uncrosslinked, middle of chain)  (cytosol)

284. murein D,D-carboxypeptidase (murein5p3p) (periplasm) (rxn08894), EC 3.4.16.4
   H2O + two linked disacharide pentapeptide and tripeptide murein units (uncrosslinked, middle of chain) ⇌ D-Alanine + two linked disacharide tetrapeptide and tripeptide murein units (uncrosslinked, middle of chain)  (cytosol)

285. murein L,D-carboxypeptidase (murein4p4p) (periplasm) (rxn08927), EC 3.4.17.13
   H2O + two linked disacharide tetrapeptide murein units (uncrosslinked, middle of chain) ⇌ D-Alanine + two linked disacharide tetrapeptide and tripeptide murein units (uncrosslinked, middle of chain)  (cytosol)

286. murein L,D-carboxypeptidase (murein4p3p) (periplasm) (rxn08929), EC 3.4.17.13
   H2O + two linked disacharide tetrapeptide and tripeptide murein units (uncrosslinked, middle of chain) ⇌ D-Alanine + two linked disacharide tripeptide murein units (uncrosslinked, middle of chain)  (cytosol)

287. D-alanine-poly(phosphoribitol) ligase (rxn10191), EC 6.1.1.13
   45 ATP + 45 D-Alanine + Prenol-45n teichoic acid → 45 PPi + 45 AMP + Prenol-45n teichoic acid-alanine substituted  (cytosol)

288. Teichoic acid (D-alanine substituted) export (rxn10196), EC 3.6.3.40
   Prenol-45n teichoic acid-alanine substituted + Peptidoglycan polymer (n-1 subunits) → Undecaprenylphosphate + glycerol teichoic acid (n=45), linked, D-ala substituted  (cytosol)

289. murein D,D-endopeptidase (murein5px4p) (periplasm) (rxn08897)
   H2O + two disacharide linked murein units, pentapeptide crosslinked tetrapeptide (A2pm->D-ala) (middle of chain) ⇌ two linked disacharide pentapeptide and tetrapeptide murein units (uncrosslinked, middle of chain)  (cytosol)

290. 5'-ribonucleotide phosphohydrolase (rxn05050), EC 3.1.3.5
   H2O + 5'-Ribonucleotide → Phosphate + H+ + Ribonucleoside  (cytosol)

291. FACOAL140(ISO) (rxn05247), EC 6.2.1.3
   ATP + CoA + H+ + fa1 → PPi + AMP + fa1coa  (cytosol)

292. FACOAL150(anteiso) (rxn05248), EC 6.2.1.3
   ATP + CoA + H+ + fa4 → PPi + AMP + fa4coa  (cytosol)

293. FACOAL150(ISO) (rxn05249), EC 6.2.1.3
   ATP + CoA + H+ + fa3 → PPi + AMP + fa3coa  (cytosol)

294. FACOAL160(ISO) (rxn05250), EC 6.2.1.3
   ATP + CoA + H+ + fa6 → PPi + AMP + fa6coa  (cytosol)

295. FACOAL170(anteiso) (rxn05251), EC 6.2.1.3
   ATP + CoA + H+ + fa12 → PPi + AMP + fa12coa  (cytosol)

296. FACOAL170(ISO) (rxn05252), EC 6.2.1.3
   ATP + CoA + H+ + fa11 → PPi + AMP + fa11coa  (cytosol)

297. Chloride:hydrogen-peroxide oxidoreductase (rxn05762), EC 1.11.1.10
   H2O2 + 2 Cl- + 2 RH ⇌ 2 H2O + 2 RCl  (cytosol)

298. rxn05778, EC 1.4.1.1, 1.4.1.2, 1.4.1.3, 1.4.1.4, 1.4.1.5, 1.4.1.7, 1.4.1.8, 1.4.1.9, 1.4.1.10, 1.4.1.12, 1.4.1.15, 1.4.1.19, 1.4.1.20
   NADH + NH3 + 2-Oxo acid → H2O + NAD + alpha-Amino acid  (cytosol)

299. rxn05779, EC 1.4.1.1, 1.4.1.2, 1.4.1.3, 1.4.1.4, 1.4.1.5, 1.4.1.7, 1.4.1.8, 1.4.1.9, 1.4.1.10, 1.4.1.12, 1.4.1.15, 1.4.1.19, 1.4.1.20
   NADPH + NH3 + 2-Oxo acid → H2O + NADP + alpha-Amino acid  (cytosol)

300. Secondary_alcohol:NAD+ oxidoreductase (rxn05872), EC 1.1.1.1
   NADH + H+ + Ketone → NAD + Secondary alcohol  (cytosol)

301. L-Histidinal:NAD+ oxidoreductase (rxn05934), EC 1.1.1.23
   2 NADH + H+ + L-Histidine → H2O + 2 NAD + L-Histidinal  (cytosol)

302. 2-Lysophosphatidylcholine acylhydrolase (rxn05962), EC 3.1.1.5
   2 H2O + Lecithin → 2 Carboxylic acid + 2 H+ + Glycerophosphocholine  (cytosol)

303. triacylglycerol acylhydrolase (rxn05990), EC 3.1.1.3, 3.1.1.34, 3.1.1.79
   H2O + Triglyceride → Carboxylic acid + H+ + 1,2-Diacyl-sn-glycerol  (cytosol)

304. 1,2-Diacyl-sn-glycerol acylhydrolase (rxn06218), EC 3.1.1.3
   H2O + 1,2-Diacyl-sn-glycerol → Carboxylic acid + H+ + 2-Glyceride  (cytosol)

305. acyl-[acyl-carrier-protein]:NAD+ oxidoreductase (rxn05994), EC 1.3.1.9
   NADH + H+ + trans-2,3-Dehydroacyl-[acyl-carrier protein] → NAD + Acyl-[acyl-carrier protein]  (cytosol)

306. Acyl-[acyl-carrier protein]:NADP+ oxidoreductase (A-specific) (rxn05995), EC 1.3.1.10, 1.3.1.39
   NADPH + H+ + trans-2,3-Dehydroacyl-[acyl-carrier protein] → NADP + Acyl-[acyl-carrier protein]  (cytosol)

307. NADH:ubiquinone oxidoreductase (rxn06108), EC 1.6.5.3
   NADH + H+ + Q → NAD + QH2  (cytosol)

308. 1-Haloalkane halidohydrolase (rxn06155), EC 3.8.1.5
   H2O + 1-Haloalkane ⇌ H+ + 1-Alcohol + Halide  (cytosol)

309. (S)-2-haloacid halidohydrolase (rxn06500), EC 3.8.1.2, 3.8.1.10
   H2O + (S)-2-Haloacid ⇌ 2 H+ + Halide + (R)-2-Hydroxyacid  (cytosol)

310. Protein glutamine amidohydrolase (rxn06194), EC 3.5.1.44
   H2O + Protein glutamine → NH3 + Protein glutamate  (cytosol)

311. ATP:protein-L-histidine N(pi)-phosphotransferase (rxn06197), EC 2.7.13.1
   ADP + H+ + Protein N-pros-phosphohistidine → ATP + Protein histidine  (cytosol)

312. N-Acyl-D-glucosamine 6-phosphate 2-epimerase (rxn06240), EC 5.1.3.9
   N-Acyl-D-mannosamine 6-phosphate ⇌ N-Acyl-D-glucosamine 6-phosphate  (cytosol)

313. UDP-N-acetyl-D-glucosamine:beta-D-galactosyl-1,4-N-acetyl-D- (rxn06243), EC 2.4.1.150
   UDP-N-acetylglucosamine + beta-D-Galactosyl-1,4-N-acetyl-D-glucosaminyl-R ⇌ UDP + N-Acetyl-beta-D-glucosaminyl-1,6-beta-D-galactosyl-1,4-N-acetyl-D- glucosaminyl-R  (cytosol)

314. UDPgalactose:beta-D-galactosyl-1,4-N-acetyl-D-glucosaminide (rxn06244), EC 2.4.1.87
   UDP-galactose + beta-D-Galactosyl-1,4-N-acetyl-D-glucosaminyl-R ⇌ UDP + alpha-D-Galactosyl-1,3-beta-D-galactosyl-1,4-N-acetyl-D- glucosaminyl-R  (cytosol)

315. rxn06285, EC 2.1.1.72
   S-Adenosyl-L-methionine + DNA adenine → S-Adenosyl-homocysteine + H+ + DNA 6-methylaminopurine  (cytosol)

316. S-Adenosyl-L-methionine:DNA-cytosine N-methyltransferase (rxn06293), EC 2.1.1.113
   S-Adenosyl-L-methionine + DNA cytosine → S-Adenosyl-homocysteine + H+ + DNA N4-methylcytosine  (cytosol)

317. tRNA-uridine uracilmutase (rxn06298), EC 5.4.99.12
   tRNA uridine → tRNA pseudouridine  (cytosol)

318. alpha-L-fucoside fucohydrolase (rxn06328), EC 3.2.1.51
   H2O + alpha-L-Fucoside → Alcohol + L-Fucose  (cytosol)

319. (3R)-3-Hydroxyacyl-CoA hydro-lyase (rxn06347), EC 4.2.1.17
   (R)-3-Hydroxyacyl-CoA ⇌ H2O + cis-2,3-Dehydroacyl-CoA  (cytosol)

320. rxn06394, EC 3.2.1.18
   H2O + GM3 → Neu5Ac + LacCer  (cytosol)

321. tRNA-guanine:queuine tRNA-ribosyltransferase (rxn06485), EC 2.4.2.29
   Base Q + tRNA guanine → H+ + Guanine + tRNA queuine  (cytosol)

322. Monoamide of a dicarboxylic acid amidohydrolase (rxn06489), EC 3.5.1.3
   H2O + Monoamide of a dicarboxylic acid → NH3 + Dicarboxylate  (cytosol)

323. S-(2-Hydroxyacyl)glutathione hydrolase (rxn06584), EC 3.1.2.6
   H2O + S-(2-Hydroxyacyl)glutathione → GSH + 2-Hydroxy carboxylate  (cytosol)

324. arsenate reductase (rxn08171), EC 1.20.4.1
   2 GSH + 2 H+ + Arsenate ⇌ H2O + Oxidized glutathione + Arsenite  (cytosol)